Methylglyoxal degradation in Anabas testudineus

Class: Secondary metabolite metabolism. Proteins placed by automatic annotation (unreviewed entries).

Sub-pathway: (R)-lactate from methylglyoxal
Step 1 of 2: lactoylglutathione lyase (EC 4.4.1.5). Genes: GLO1 (A0A3Q1HWL1)
  (R)-S-lactoylglutathione = methylglyoxal + glutathione [RHEA:19069]
